MapMan bin: Cell cycle organisation > DNA replication > elongation > DNA-tracking platform > PCNA sliding clamp loader complex > component RFC1
Species: Salvia bowleyana
Database: MapMan bin assignment (PLAZA 5.0)
Identifier: 13.2.3.4.2.1
Parent bin: Cell cycle organisation > DNA replication > elongation > DNA-tracking platform > PCNA sliding clamp loader complex

Genes assigned to this bin (1):
- SalBow6G4955
